# Biosynthesis of various siderophores - Xenorhabdus stockiae
KEGG pathway xsk00975
Organism: Xenorhabdus stockiae (Prokaryotes > Bacteria > Enterobacteria > Xenorhabdus)
The steps and any description are KEGG's general ones. This genome's genes are matched to them by orthology.
Only part of this genome's gene assignments is listed here.
Class: Metabolism > Biosynthesis of other secondary metabolites

## Reactions
Cadaverine + FADH2 + Oxygen <=> N-Hydroxycadaverine + FAD + H2O (R13598, EC 1.14.13.-). Catalysed by putrescine/cadaverine/1,3-diaminopropane N-hydroxylase: basC (AB0856_001539).
